AMP biosynthesis via de novo pathway in Listeria fleischmannii 1991

Class: Purine metabolism. Proteins placed by automatic annotation (unreviewed entries).

Sub-pathway: AMP from IMP
Step 1 of 2: adenylosuccinate synthase (EC 6.3.4.4). Genes: purA (X560_1002, A0A0J8J723)
  IMP + L-aspartate + GTP = N(6)-(1,2-dicarboxyethyl)-AMP + GDP + phosphate + 2 H(+) [RHEA:15753]
Step 2 of 2: adenylosuccinate lyase (EC 4.3.2.2). Genes: X560_2493 (A0A0J8G673)
  (2S)-2-[5-amino-1-(5-phospho-beta-D-ribosyl)imidazole-4-carboxamido]succinate = 5-amino-1-(5-phospho-beta-D-ribosyl)imidazole-4-carboxamide + fumarate [RHEA:23920]
  N(6)-(1,2-dicarboxyethyl)-AMP = fumarate + AMP [RHEA:16853]
